L-cysteine biosynthesis in Acetobacterium woodii DSM 1030

Class: Amino-acid biosynthesis. Proteins placed by automatic annotation (unreviewed entries).

Sub-pathway: L-cysteine from L-serine
Step 2 of 2: cysteine synthase (EC 2.5.1.47). Genes: cysK3 (Awo_c26610, H6LFC7)
  O-acetyl-L-serine + hydrogen sulfide = L-cysteine + acetate [RHEA:14829]
